Phytohormone action > ethylene > perception and signal transduction > signal transducer (EIN3/EIL)
Allium sativum, MapMan bin assignment (PLAZA 5.0)

Identifier: 11.5.2.8
Parent bin: Phytohormone action > ethylene > perception and signal transduction

Genes assigned to this bin (41):
- Asa0G00599
- Asa0G03117
- Asa1G04366
- Asa1G04367
- Asa1G04369
- Asa1G04378
- Asa1G04389
- Asa2G00198
- Asa2G01470
- Asa2G02987
- Asa2G03407
- Asa2G03414
- Asa2G03415
- Asa2G03416
- Asa2G03418
- Asa2G03421
- Asa2G03799
- Asa2G03817
- Asa3G00791
- Asa3G01478
- Asa3G01479
- Asa3G01480
- Asa3G01774
- Asa3G03124
- Asa3G04680
- Asa4G04375
- Asa5G00416
- Asa5G00479
- Asa5G00794
- Asa5G01043
- Asa6G00553
- Asa6G01957
- Asa6G01959
- Asa6G03289
- Asa6G04694
- Asa7G00201
- Asa7G00903
- Asa7G03722
- Asa7G05986
- Asa8G03500
- Asa8G04509
